L-methionine biosynthesis via de novo pathway in Streptococcus equi subsp. zooepidemicus H70

Class: Amino-acid biosynthesis. Proteins placed by automatic annotation (unreviewed entries).

Sub-pathway: L-homoserine from L-aspartate
Step 1 of 3: aspartate kinase (EC 2.7.2.4). Genes: SZO_02440 (C0MFQ0)
  L-aspartate + ATP = 4-phospho-L-aspartate + ADP [RHEA:23776]
Step 2 of 3: aspartate-semialdehyde dehydrogenase (EC 1.2.1.11). Genes: asd (SZO_10130, C0MFU2)
  L-aspartate 4-semialdehyde + phosphate + NADP(+) = 4-phospho-L-aspartate + NADPH + H(+) [RHEA:24284]
Step 3 of 3: homoserine dehydrogenase (EC 1.1.1.3). Genes: SZO_08990 (C0MEX2)
  L-homoserine + NADP(+) = L-aspartate 4-semialdehyde + NADPH + H(+) [RHEA:15761]
